EMBL GEMs Rhodopseudomonas palustris JSC 3b: Threonine and Lysine Metabolism
Organism: Rhodopseudomonas palustris JSC 3b
13 reactions and 16 genes.
The model file names no subsystems; reactions are grouped by the subsystem or pathway that their identifiers have in BiGG, VMH, KEGG or MetaCyc, so a group may be only a fragment of its pathway.

reaction | equation | compartment | EC | gene rule | PMID
Aspartate kinase | L-Aspartate + ATP <=> 4-Phospho-L-aspartate + ADP | cytosol | 2.7.2.4 | WP_027278707.1 | -
Aspartate-semialdehyde dehydrogenase | L-Aspartate 4-semialdehyde + NADP+ + Phosphate <=> 4-Phospho-L-aspartate + H+ + NADPH | cytosol | 1.2.1.11 | WP_027278993.1 | -
L-allo-threonine dehydrogenase | L-Allo-threonine + NADP+ <=> L-2-Amino-3-oxobutanoate + H+ + NADPH | cytosol | 1.1.1.381 | WP_027279155.1 | -
Homoserine dehydrogenase (NADPH) | L-Homoserine + NADP+ <=> L-Aspartate 4-semialdehyde + H+ + NADPH | cytosol | 1.1.1.3 | WP_027277072.1 | -
Dihydrodipicolinate synthase | L-Aspartate 4-semialdehyde + Pyruvate => 2,3-Dihydrodipicolinate + H+ + 2 H2O | cytosol | - | WP_027277267.1 or WP_027279570.1 | -
Dihydrodipicolinate reductase (NADPH) | 2,3-Dihydrodipicolinate + H+ + NADPH => NADP+ + 2,3,4,5-Tetrahydrodipicolinate | cytosol | 1.3.1.26 | WP_027278859.1 | -
Tetrahydrodipicolinate succinylase | H2O + Succinyl-CoA + 2,3,4,5-Tetrahydrodipicolinate => CoA + N-Succinyl-2-L-amino-6-oxoheptanedioate | cytosol | 2.3.1.117 | WP_027278629.1 | -
Succinyldiaminopimelate transaminase | 2-Oxoglutarate + N-Succinyl-LL-2,6-diaminoheptanedioate <=> L-Glutamate + N-Succinyl-2-L-amino-6-oxoheptanedioate | cytosol | 2.6.1.17 | WP_027278914.1 or WP_027279226.1 or WP_037268100.1 | -
Homoserine kinase | ATP + L-Homoserine => ADP + H+ + O-Phospho-L-homoserine | cytosol | 2.7.1.39 | WP_027276402.1 | -
Threonine synthase | H2O + O-Phospho-L-homoserine => Phosphate + L-Threonine | cytosol | 4.2.3.1 | WP_027279333.1 | -
Succinyl-diaminopimelate desuccinylase | H2O + N-Succinyl-LL-2,6-diaminoheptanedioate => LL-2,6-Diaminoheptanedioate + Succinate | cytosol | 3.5.1.18 | WP_027278626.1 | -
Diaminopimelate epimerase | LL-2,6-Diaminoheptanedioate <=> Meso-2,6-Diaminoheptanedioate | cytosol | 5.1.1.7 | WP_027278841.1 | -
Diaminopimelate decarboxylase | Meso-2,6-Diaminoheptanedioate + H+ => CO2 + L-Lysine | cytosol | 4.1.1.20 | WP_027279259.1 | -

Genes: WP_027278993.1, WP_027278707.1, WP_027279155.1, WP_027279259.1, WP_027278841.1, WP_027278859.1, WP_027277267.1, WP_027279570.1, WP_027277072.1, WP_027276402.1, WP_027278626.1, WP_027278914.1, WP_027279226.1, WP_037268100.1, WP_027278629.1, WP_027279333.1